Lysosome - Rhodococcus aetherivorans
KEGG pathway rav04142
Organism: Rhodococcus aetherivorans (Prokaryotes > Bacteria > Actinomycetota > Rhodococcus)
Derived from the reference map by orthology, which does not show that the pathway is active here.
Class: Cellular Processes > Transport and catabolism

Lysosomes are membrane-delimited organelles in animal cells serving as the cell's main digestive compartment to which all sorts of macromolecules are delivered for degradation. They contain more than 40 hydrolases in an acidic environment (pH of about 5). After synthesis in the ER, lysosomal enzymes are decorated with mannose-6-phosphate residues, which are recognized by mannose-6-phosphate receptors in the trans-Golgi network. They are packaged into clathrin-coated vesicles and are transported to late endosomes. Substances for digestion are acquired by the lysosomes via a series of processes including endocytosis, phagocytosis, and autophagy.

Genes
  AAT18_01095: sulfatase-modifying factor 1 [K13444; EC 1.8.3.7]
  AAT18_14655: hypothetical protein [K24915]
